Glycine, serine and threonine metabolism - Sporomusa sphaeroides
KEGG pathway ssph00260
Organism: Sporomusa sphaeroides (Prokaryotes > Bacteria > other Bacillota > Sporomusa)
Genes are placed on KEGG's reference pathway by orthology. The organism may not use every step.
Class: Metabolism > Amino acid metabolism

Serine is derived from 3-phospho-D-glycerate, an intermediate of glycolysis, and glycine is derived from serine. Threonine is an essential amino acid, which animals cannot synthesize. In bacteria and plants, threonine is derived from aspartate.

## Threonine biosynthesis, aspartate => homoserine => threonine (module M00018, complete in this genome)
Step 1: L-Aspartate => 4-Phospho-L-aspartate. ATP + L-Aspartate <=> ADP + 4-Phospho-L-aspartate (R00480, EC 2.7.2.4). Catalysed by aspartate kinase: lysC_1 (SPSPH_017920), lysC_2 (SPSPH_024070).
Step 2: 4-Phospho-L-aspartate => L-Aspartate 4-semialdehyde. L-Aspartate 4-semialdehyde + Orthophosphate + NADP+ <=> 4-Phospho-L-aspartate + NADPH + H+ (R02291, EC 1.2.1.11). Catalysed by aspartate-semialdehyde dehydrogenase: asd (SPSPH_017910).
Step 3: L-Aspartate 4-semialdehyde <=> L-Homoserine. L-Homoserine + NAD+ <=> L-Aspartate 4-semialdehyde + NADH + H+ (R01773, EC 1.1.1.3). Catalysed by homoserine dehydrogenase: hom (SPSPH_019050). Alternatively: L-Homoserine + NADP+ <=> L-Aspartate 4-semialdehyde + NADPH + H+ (R01775, EC 1.1.1.3). Catalysed by homoserine dehydrogenase: hom.
Step 4: L-Homoserine => O-Phospho-L-homoserine. ATP + L-Homoserine <=> ADP + O-Phospho-L-homoserine (R01771, EC 2.7.1.39). Catalysed by homoserine kinase: thrB (SPSPH_019060).
Step 5: O-Phospho-L-homoserine => L-Threonine. O-Phospho-L-homoserine + H2O <=> L-Threonine + Orthophosphate (R01466, EC 4.2.3.1). Catalysed by threonine synthase: thrC_1 (SPSPH_005340), thrC_2 (SPSPH_009690), thrC_3 (SPSPH_024650).

## Serine biosynthesis, glycerate-3P => serine (module M00020, complete in this genome)
Step 1: 3-Phospho-D-glycerate <=> 3-Phosphonooxypyruvate. 3-Phospho-D-glycerate + NAD+ <=> 3-Phosphonooxypyruvate + NADH + H+ (R01513, EC 1.1.1.95). Catalysed by D-3-phosphoglycerate dehydrogenase / 2-oxoglutarate reductase: serA (SPSPH_002230).
Step 2: 3-Phosphonooxypyruvate <=> O-Phospho-L-serine. O-Phospho-L-serine + 2-Oxoglutarate <=> 3-Phosphonooxypyruvate + L-Glutamate (R04173, EC 2.6.1.52). Catalysed by phosphoserine aminotransferase: serC (SPSPH_042200).
Step 3: O-Phospho-L-serine => L-Serine. O-Phospho-L-serine + H2O <=> L-Serine + Orthophosphate (R00582, EC 3.1.3.3). Catalysed by phosphoserine phosphatase: pspA_1 (SPSPH_016240), pspA_2 (SPSPH_042190).

## Further reactions
  Glycine <=> L-Serine. 5,10-Methylenetetrahydrofolate + Glycine + H2O <=> Tetrahydrofolate + L-Serine (R00945, EC 2.1.2.1). Catalysed by glycine hydroxymethyltransferase: glyA_1 (SPSPH_033880), glyA_2 (SPSPH_044630).
  L-Serine => Pyruvate. L-Serine <=> Pyruvate + Ammonia (R00220, EC 4.3.1.17, 4.3.1.19). Catalysed by L-serine dehydratase: sdhB_1 (SPSPH_015240), sdhA_1 (SPSPH_015250); threonine dehydratase: tdcB_1 (SPSPH_001970), tdcB_2 (SPSPH_024920), tdcB_3 (SPSPH_037330).
  N(alpha)-Acetyl-L-2,4-diaminobutyrate => L-2,4-Diaminobutanoate. N(alpha)-Acetyl-L-2,4-diaminobutyrate + H2O <=> L-2,4-Diaminobutanoate + Acetate (R09801, EC 3.5.1.125). Catalysed by N2-acetyl-L-2,4-diaminobutanoate deacetylase: doeB_1 (SPSPH_003040), doeB_2 (SPSPH_006320).
  Dihydrolipoylprotein => Lipoylprotein. Dihydrolipoylprotein + NAD+ <=> Lipoylprotein + NADH + H+ (R03815, EC 1.8.1.4). Catalysed by dihydrolipoyl dehydrogenase: pdhD (SPSPH_023930).
  (2S,3S)-2-Acetamido-3-hydroxy-4-aminobutyrate => 4-Amino-L-allothreonine. (2S,3S)-2-Acetamido-3-hydroxy-4-aminobutyrate + H2O <=> 4-Amino-L-allothreonine + Acetate (R13639, EC 3.5.1.125). Catalysed by N2-acetyl-L-2,4-diaminobutanoate deacetylase: doeB_1, doeB_2.
  L-Threonine <=> Glycine. L-Threonine <=> Glycine + Acetaldehyde (R00751, EC 4.1.2.48). Catalysed by threonine aldolase: ltaA (SPSPH_020480).
  Betaine => N,N-Dimethylglycine. Betaine + Co(I) corrinoid protein <=> N,N-Dimethylglycine + Methyl-Co(III) corrinoid protein (R12787, EC 2.1.1.376). Catalysed by glycine betaine---corrinoid protein Co-methyltransferase: mtgB_1 (SPSPH_008900), SPSPH_008990, SPSPH_009000, SPSPH_030030, mtgB_6 (SPSPH_031240), mtgB_7 (SPSPH_031270), mtgB_8 (SPSPH_037480), mtgB_10 (SPSPH_038090).
  Glycine <=> L-2-Amino-3-oxobutanoic acid. Acetyl-CoA + Glycine <=> CoA + L-2-Amino-3-oxobutanoic acid (R00371, EC 2.3.1.29). Catalysed by glycine C-acetyltransferase: bioF (SPSPH_013060).
  Glycine <=> L-Allothreonine. L-Allothreonine <=> Glycine + Acetaldehyde (R06171, EC 4.1.2.48). Catalysed by threonine aldolase: ltaA.
  L-Threonine => 2-Oxobutanoate. L-Threonine <=> 2-Oxobutanoate + Ammonia (R00996, EC 4.3.1.19). Catalysed by threonine dehydratase: tdcB_1, tdcB_2, tdcB_3.
  L-Serine => Phosphatidylserine. CDP-diacylglycerol + L-Serine <=> CMP + Phosphatidylserine (R01800, EC 2.7.8.8). Catalysed by CDP-diacylglycerol---serine O-phosphatidyltransferase: SPSPH_021360.
  L-Serine => L-Tryptophan. L-Serine + Indoleglycerol phosphate <=> L-Tryptophan + D-Glyceraldehyde 3-phosphate + H2O (R02722, EC 4.2.1.20). Catalysed by tryptophan synthase alpha chain: trpA (SPSPH_022840); tryptophan synthase beta chain: trpB (SPSPH_022850).
  D-Glycerate => 2-Phospho-D-glycerate. D-Glycerate + ATP <=> 2-Phospho-D-glycerate + ADP (R08572, EC 2.7.1.165). Catalysed by glycerate 2-kinase: garK (SPSPH_030960).
  2-Phospho-D-glycerate <=> 3-Phospho-D-glycerate (R01518, EC 5.4.2.12). Catalysed by 2,3-bisphosphoglycerate-independent phosphoglycerate mutase: gpmI_2 (SPSPH_030270); 2,3-bisphosphoglycerate-independent phosphoglycerate mutase: apgM_1 (SPSPH_008730), apgM_2 (SPSPH_038920).

## Other genes on the map
  gcvH_1 (SPSPH_028670): (GenBank) Glycine cleavage system H protein [K02437]
  gcvH_2 (SPSPH_028700): (GenBank) Glycine cleavage system H protein [K02437]

## Modules complete in this genome
  Serine biosynthesis, glycerate-3P => serine (M00020)
  Threonine biosynthesis, aspartate => homoserine => threonine (M00018)
